A KEGG organism pathway
Organism: Parazoarcus communis (Prokaryotes > Bacteria > Betaproteobacteria > Parazoarcus)
Genes are placed on KEGG's reference pathway by orthology. The organism may not use every step.

## Reaction sequence 1
1. Phosphoenolpyruvate + D-Erythrose 4-phosphate => 2-Dehydro-3-deoxy-D-arabino-heptonate 7-phosphate. Phosphoenolpyruvate + D-Erythrose 4-phosphate + H2O <=> 2-Dehydro-3-deoxy-D-arabino-heptonate 7-phosphate + Orthophosphate (R01826, EC 2.5.1.54). Catalysed by 3-deoxy-7-phosphoheptulonate synthase: CEW83_04660, CEW83_10120.
2. 2-Dehydro-3-deoxy-D-arabino-heptonate 7-phosphate => 3-Dehydroquinate. 2-Dehydro-3-deoxy-D-arabino-heptonate 7-phosphate <=> 3-Dehydroquinate + Orthophosphate (R03083, EC 4.2.3.4). Catalysed by 3-dehydroquinate synthase: CEW83_12470.
3. 3-Dehydroquinate <=> 3-Dehydroshikimate. 3-Dehydroquinate <=> 3-Dehydroshikimate + H2O (R03084, EC 4.2.1.10). Catalysed by 3-dehydroquinate dehydratase II: aroQ (CEW83_18320).
4. 3-Dehydroshikimate <=> Shikimate. Shikimate + NADP+ <=> 3-Dehydroshikimate + NADPH + H+ (R02413, EC 1.1.1.25). Catalysed by shikimate dehydrogenase: CEW83_13240.
5. Shikimate => Shikimate 3-phosphate. ATP + Shikimate <=> ADP + Shikimate 3-phosphate (R02412, EC 2.7.1.71). Catalysed by shikimate kinase: CEW83_12475.
6. Shikimate 3-phosphate <=> 5-O-(1-Carboxyvinyl)-3-phosphoshikimate. Phosphoenolpyruvate + Shikimate 3-phosphate <=> Orthophosphate + 5-O-(1-Carboxyvinyl)-3-phosphoshikimate (R03460, EC 2.5.1.19). Catalysed by 3-phosphoshikimate 1-carboxyvinyltransferase: CEW83_00555.
7. 5-O-(1-Carboxyvinyl)-3-phosphoshikimate => Chorismate. 5-O-(1-Carboxyvinyl)-3-phosphoshikimate <=> Chorismate + Orthophosphate (R01714, EC 4.2.3.5). Catalysed by chorismate synthase: CEW83_00385.

## Reaction sequence 2
1. Chorismate => Anthranilate. Chorismate + Ammonia <=> Anthranilate + Pyruvate + H2O (R00985, EC 4.1.3.27). Catalysed by anthranilate synthase component I: CEW83_10705; anthranilate synthase component II: CEW83_10700. Alternatively: Chorismate + L-Glutamine <=> Anthranilate + Pyruvate + L-Glutamate (R00986, EC 4.1.3.27). Catalysed by anthranilate synthase component I: CEW83_10705; anthranilate synthase component II: CEW83_10700.
2. Anthranilate <=> N-(5-Phospho-D-ribosyl)anthranilate. N-(5-Phospho-D-ribosyl)anthranilate + Diphosphate <=> Anthranilate + 5-Phospho-alpha-D-ribose 1-diphosphate (R01073, EC 2.4.2.18). Catalysed by anthranilate phosphoribosyltransferase: trpD (CEW83_10695).
3. N-(5-Phospho-D-ribosyl)anthranilate <=> 1-(2-Carboxyphenylamino)-1-deoxy-D-ribulose 5-phosphate (R03509, EC 5.3.1.24). Catalysed by phosphoribosylanthranilate isomerase: CEW83_00435.
4. 1-(2-Carboxyphenylamino)-1-deoxy-D-ribulose 5-phosphate <=> Indoleglycerol phosphate. 1-(2-Carboxyphenylamino)-1-deoxy-D-ribulose 5-phosphate <=> Indoleglycerol phosphate + CO2 + H2O (R03508, EC 4.1.1.48). Catalysed by indole-3-glycerol phosphate synthase: CEW83_10690.
5. Indoleglycerol phosphate <=> L-Tryptophan. L-Serine + Indoleglycerol phosphate <=> L-Tryptophan + D-Glyceraldehyde 3-phosphate + H2O (R02722, EC 4.2.1.20). Catalysed by tryptophan synthase alpha chain: CEW83_00445; tryptophan synthase beta chain: trpB (CEW83_00440).

## Reaction sequence 3
1. Chorismate <=> Prephenate (R01715, EC 5.4.99.5). Catalysed by chorismate mutase / prephenate dehydratase: pheA (CEW83_00540).
2. Prephenate => Phenylpyruvate. Prephenate <=> Phenylpyruvate + H2O + CO2 (R01373, EC 4.2.1.51). Catalysed by chorismate mutase / prephenate dehydratase: pheA.
3. Phenylpyruvate <=> L-Phenylalanine. L-Phenylalanine + 2-Oxoglutarate <=> Phenylpyruvate + L-Glutamate (R00694, EC 2.6.1.57, 2.6.1.9). Catalysed by histidinol-phosphate aminotransferase: CEW83_00545, CEW83_10820; aromatic-amino-acid transaminase: CEW83_04055, CEW83_05630.

## Reaction sequence 4
1. Chorismate <=> Prephenate. Reaction R01715 (pheA), as in step 1 of reaction sequence 3.
2. Prephenate <=> 3-(4-Hydroxyphenyl)pyruvate. Prephenate + NAD+ <=> 3-(4-Hydroxyphenyl)pyruvate + CO2 + NADH + H+ (R01728, EC 1.3.1.12). Catalysed by prephenate dehydrogenase: CEW83_00550.
3. 3-(4-Hydroxyphenyl)pyruvate <=> L-Tyrosine. L-Tyrosine + 2-Oxoglutarate <=> 3-(4-Hydroxyphenyl)pyruvate + L-Glutamate (R00734, EC 2.6.1.57, 2.6.1.9). Catalysed by histidinol-phosphate aminotransferase: CEW83_00545, CEW83_10820; aromatic-amino-acid transaminase: CEW83_04055, CEW83_05630.

## Further reactions
- Prephenate => L-Arogenate. Oxaloacetate + L-Arogenate <=> L-Aspartate + Prephenate (R01731, EC 2.6.1.57). Catalysed by aromatic-amino-acid transaminase: CEW83_04055, CEW83_05630.
- L-Arogenate => L-Phenylalanine. L-Arogenate <=> L-Phenylalanine + H2O + CO2 (R00691, EC 4.2.1.51). Catalysed by chorismate mutase / prephenate dehydratase: pheA.
- Chorismate => 3-Hydroxybenzoate. Chorismate <=> 3-Hydroxybenzoate + Pyruvate (R10597, EC 4.1.3.45). Catalysed by chorismate lyase / 3-hydroxybenzoate synthase: CEW83_15875.
- Indoleglycerol phosphate <=> Indole. Indoleglycerol phosphate <=> Indole + D-Glyceraldehyde 3-phosphate (R02340, EC 4.2.1.20). Catalysed by tryptophan synthase alpha chain: CEW83_00445; tryptophan synthase beta chain: trpB.
- Indole => L-Tryptophan. L-Serine + Indole <=> L-Tryptophan + H2O (R00674, EC 4.2.1.20). Catalysed by tryptophan synthase alpha chain: CEW83_00445; tryptophan synthase beta chain: trpB.

## Compounds on the reference map, across all species
Phosphoenolpyruvate; L-Tryptophan; L-Phenylalanine; L-Tyrosine; Anthranilate; 5-Phospho-alpha-D-ribose 1-diphosphate; Phenylpyruvate; 3,4-Dihydroxybenzoate; Chorismate; Prephenate; D-Erythrose 4-phosphate; Quinate; D-Fructose 1,6-bisphosphate; L-Aspartate 4-semialdehyde; Indole; Shikimate; 3-Hydroxybenzoate; L-Arogenate; 3-Dehydroquinate; D-Fructose 1-phosphate; 3-(4-Hydroxyphenyl)pyruvate; 5-O-(1-Carboxyvinyl)-3-phosphoshikimate; 1-(2-Carboxyphenylamino)-1-deoxy-D-ribulose 5-phosphate; 3-Dehydroshikimate; Shikimate 3-phosphate; Indoleglycerol phosphate; N-(5-Phospho-D-ribosyl)anthranilate; 2-Dehydro-3-deoxy-D-arabino-heptonate 7-phosphate; 6-Deoxy-5-ketofructose 1-phosphate; 2-Amino-3,7-dideoxy-D-threo-hept-6-ulosonic acid; L-Homophenylalanine; 2-Oxo-4-phenylbutyric acid; 2-Benzylmalic acid; 3-Benzylmalic acid; (4R,5R)-4,5-Dihydroxycyclohexa-1(6),2-diene-1-carboxylate

Name of this pathway: Phenylalanine, tyrosine and tryptophan biosynthesis - Parazoarcus communis
KEGG pathway acom00400
Class: Metabolism > Amino acid metabolism

## Modules complete in this genome
- Shikimate pathway, phosphoenolpyruvate + erythrose-4P => chorismate (M00022)
- Tryptophan biosynthesis, chorismate => tryptophan (M00023)
- Phenylalanine biosynthesis, chorismate => phenylpyruvate => phenylalanine (M00024)
- Tyrosine biosynthesis, chorismate => HPP => tyrosine (M00025)

## Related pathways
- Glycolysis / Gluconeogenesis; Pentose phosphate pathway; Ubiquinone and other terpenoid-quinone biosynthesis; Tyrosine metabolism; Phenylalanine metabolism; Benzoate degradation; Tryptophan metabolism; Carbon fixation by Calvin cycle; Folate biosynthesis
